# Predicted complex FOXD4-FOXD4L1
Organism: Homo sapiens
Complex Portal accession: CPX-21688

Components:
1. FOXD4 (Forkhead box protein D4, UniProt Q12950)
2. FOXD4L1 (Forkhead box protein D4-like 1, UniProt Q9NU39)

hu.MAP: huMAP3_01427.1
Evidence: machine learning method evidence used in automatic assertion (ECO:0008004)